MapMan bin: Solute transport > carrier-mediated transport > IT superfamily > putative silicon efflux transporter (LSI2)
Species: Gossypium hirsutum
Database: MapMan bin assignment (PLAZA 5.0)
Identifier: 24.2.7.2
Parent bin: Solute transport > carrier-mediated transport > IT superfamily

Genes assigned to this bin (6):
- Gohir.D11G010000
- Gohir.D11G010100
- Gohir.A11G011200
- Gohir.A11G010900
- Gohir.D11G010300
- Gohir.A11G011000
